MapMan bin: Solute transport > carrier-mediated transport > APC superfamily > AAAP family > gamma-aminobutyric acid transporter (GAT)
Species: Oryza brachyantha
Database: MapMan bin assignment (PLAZA 5.0)
Identifier: 24.2.3.4.6
Parent bin: Solute transport > carrier-mediated transport > APC superfamily > AAAP family

Genes assigned to this bin (4):
LOC102716445 OB01G32520 OB01G46580 OB05G35020
